Lactobacillus namurensis DSM 19117 (Tjmoutinho/Lactobacillus): Atrazine degradation
Organism: Levilactobacillus namurensis DSM 19117
4 reactions and 3 genes.
The model file names no subsystems; reactions are grouped by the subsystem or pathway that their identifiers have in BiGG, VMH, KEGG or MetaCyc, so a group may be only a fragment of its pathway.

reaction | equation | compartment | EC | gene rule | PMID
rxn04779_c: rxn04779 | H2O + H+ + Cyromazine <=> NH3 + N-Cyclopropylammeline | cytosol | 3.5.4.- | 1423773_._3_._peg_._1977 | -
rxn04780_c: rxn04780 | H2O + H+ + N-Cyclopropylammeline <=> NH3 + N-Cyclopropylammelide | cytosol | 3.5.4.- | 1423773_._3_._peg_._1977 | -
rxn04781_c: rxn04781 | H2O + H+ + N-Cyclopropylammelide <=> Cyanuric acid + Cyclopropylamine | cytosol | 3.5.4.- | 1423773_._3_._peg_._1977 | -
rxn03849_c: biuret amidohydrolase | H2O + Biuret <=> NH3 + Allophanate | cytosol | 3.5.1.84 | 1423773_._3_._peg_._1824 or 1423773_._3_._peg_._1962 | -